MapMan bin: Carbohydrate metabolism > starch metabolism > granule initiation
Species: Oryza sativa ssp. japonica
Database: MapMan bin assignment (PLAZA 5.0)
Identifier: 3.2.1
Parent bin: Carbohydrate metabolism > starch metabolism
Child terms with annotated genes: Carbohydrate metabolism > starch metabolism > granule initiation > initiation factor (PTST2) (1); Carbohydrate metabolism > starch metabolism > granule initiation > initiation factor (MRC/PII1) (1); Carbohydrate metabolism > starch metabolism > granule initiation > initiation factor (MFP1) (2)

Carbohydrate metabolism > starch metabolism > granule initiation > initiation factor (PTST2) (1):
LOC4333759

Carbohydrate metabolism > starch metabolism > granule initiation > initiation factor (MRC/PII1) (1):
- LOC4328539 (uncharacterized LOC4328539)

Carbohydrate metabolism > starch metabolism > granule initiation > initiation factor (MFP1) (2):
LOC4337980, LOC4325351
